A KEGG organism pathway
Organism: Petrimonas mucosa (Prokaryotes > Bacteria > Bacteroidota > Petrimonas)
Genes are placed on KEGG's reference pathway by orthology. The organism may not use every step.

## Genes
  mfd (ING2E5A_2467): Transcription-repair-coupling factor [K03723; EC 5.6.2.4]
  uvrA_1 (ING2E5A_0600): UvrABC system protein A [K03701]
  uvrA_3 (ING2E5A_2718): UvrABC system protein A [K03701]
  uvrB (ING2E5A_1471): UvrABC system protein B [K03702]
  uvrC (ING2E5A_0253): UvrABC system protein C [K03703]
  pcrA (ING2E5A_2444): ATP-dependent DNA helicase PcrA [K03657; EC 5.6.2.4]
  polA (ING2E5A_0260): DNA polymerase I [K02335; EC 2.7.7.7]
  ligA (ING2E5A_0649): DNA ligase [K01972; EC 6.5.1.2]

This pathway is Nucleotide excision repair - Petrimonas mucosa.
KEGG pathway pmuc03420
Class: Genetic Information Processing > Replication and repair
